MapMan bin: Cell wall organisation > sporopollenin > export > sporopollenin precursor exporter
Species: Miscanthus sinensis
Database: MapMan bin assignment (PLAZA 5.0)
Identifier: 21.8.2.1
Parent bin: Cell wall organisation > sporopollenin > export

Genes assigned to this bin (2):
- Misin18G189700
- Misin19G179400
